MapMan bin: RNA biosynthesis > RNA polymerase II-dependent transcription > transcription initiation > TFIIh basal transcription factor complex
Species: Solanum tuberosum
Database: MapMan bin assignment (PLAZA 5.0)
Identifier: 15.3.3.5
Parent bin: RNA biosynthesis > RNA polymerase II-dependent transcription > transcription initiation
Child terms with annotated genes: RNA biosynthesis > RNA polymerase II-dependent transcription > transcription initiation > TFIIh basal transcription factor complex > core module (7); RNA biosynthesis > RNA polymerase II-dependent transcription > transcription initiation > TFIIh basal transcription factor complex > CAK kinase module (4)

RNA biosynthesis > RNA polymerase II-dependent transcription > transcription initiation > TFIIh basal transcription factor complex > core module (7):
- LOC102592877 (DNA repair helicase XPB1-like)
- LOC102595318 (general transcription factor IIH subunit 3)
- LOC102604697 (uncharacterized LOC102604697)
- PGSC0003DMG400012332
- PGSC0003DMG400019087
- PGSC0003DMG400022441
- PGSC0003DMG401027913

RNA biosynthesis > RNA polymerase II-dependent transcription > transcription initiation > TFIIh basal transcription factor complex > CAK kinase module (4):
- LOC102589938 (uncharacterized LOC102589938)
- LOC102591981 (cyclin-dependent kinase D-3-like)
- LOC102603534 (cyclin-H1-1-like)
- PGSC0003DMG400024698
